Nucleotide Salvage Pathway in Kordiimonas lacus S3 22
Subsystem of EMBL GEMs Kordiimonas lacus S3 22, a genome-scale metabolic model of Kordiimonas lacus S3 22. It holds 85 reactions and 55 genes.
The model file names no subsystems; reactions are grouped by the subsystem or pathway that their identifiers have in BiGG, VMH, KEGG or MetaCyc, so a group may be only a fragment of its pathway.

- AMP + ATP <=> 2 ADP in the cytosol. Adenylate kinase (EC 2.7.4.3), encoded by WP_068307059.1.
- AMP + GTP <=> ADP + GDP in the cytosol. Adentylate kinase (GTP) (EC 2.7.4.4), encoded by WP_068307059.1.
- ATP => CAMP + Diphosphate in the cytosol. Adenylate cyclase (EC 4.6.1.1), encoded by WP_068302751.1.
- CAMP + H2O => AMP + H+ in the cytosol. 3',5'-cyclic-nucleotide phosphodiesterase (EC 3.1.4.53), encoded by WP_068308442.1.
- ATP + H+ + H2O => ITP + Ammonium in the cytosol. ATP amine hydrolysis (spontaneous) (EC 3.5.4.18), spontaneous (no gene).
- AMP + ITP <=> ADP + IDP in the cytosol. Adentylate kinase (ITP), encoded by WP_068307059.1.
- H2O + ITP => H+ + IMP + Diphosphate in the cytosol. Nucleoside triphosphate pyrophosphorylase (itp) (EC 3.6.1.8), encoded by WP_068308704.1.
- H2O + IMP => Inosine + Phosphate in the cytosol. 5'-nucleotidase (IMP) (EC 3.1.3.5), encoded by WP_068305608.1.
- Inosine + Phosphate <=> Hypoxanthine + Alpha-D-Ribose 1-phosphate in the cytosol. Purine-nucleoside phosphorylase (Inosine) (EC 2.4.2.15), encoded by WP_068307539.1.
- H2O + Hypoxanthine + Nicotinamide adenine dinucleotide => H+ + Nicotinamide adenine dinucleotide - reduced + Xanthine in the cytosol. Hypoxanthine dehydrogenase (EC 1.17.1.4), encoded by WP_068304719.1 or WP_068304721.1 or WP_068307470.1 or WP_074519300.1 or (WP_068308296.1 and WP_068308299.1).
- Phosphate + Xanthosine <=> Alpha-D-Ribose 1-phosphate + Xanthine in the cytosol. Purine-nucleoside phosphorylase (Xanthosine) (EC 2.4.2.1), encoded by WP_068307539.1.
- Adenosine + Phosphate <=> Adenine + Alpha-D-Ribose 1-phosphate in the cytosol. Purine-nucleoside phosphorylase (Adenosine) (EC 2.4.2.1), encoded by WP_068307539.1.
- Adenine + H+ + H2O => Hypoxanthine + Ammonium in the cytosol. Adenine deaminase (EC 3.5.4.2), encoded by WP_068307718.1.
- Hypoxanthine + 5-Phospho-alpha-D-ribose 1-diphosphate => IMP + Diphosphate in the cytosol. Hypoxanthine phosphoribosyltransferase (Hypoxanthine) (EC 2.4.2.8), encoded by WP_068301693.1 or WP_068307538.1.
- Deoxyinosine + Phosphate <=> 2-Deoxy-D-ribose 1-phosphate + Hypoxanthine in the cytosol. Purine-nucleoside phosphorylase (Deoxyinosine) (EC 2.4.2.4), encoded by WP_068307539.1.
- Deoxyuridine + Phosphate <=> 2-Deoxy-D-ribose 1-phosphate + Uracil in the cytosol. Deoxyuridine phosphorylase (EC 2.4.2.4), encoded by WP_068304729.1 or WP_068307526.1.
- Deoxyadenosine + Phosphate <=> 2-Deoxy-D-ribose 1-phosphate + Adenine in the cytosol. Purine-nucleoside phosphorylase (Deoxyadenosine) (EC 2.4.2.1), encoded by WP_068307539.1.
- Deoxyguanosine + Phosphate <=> 2-Deoxy-D-ribose 1-phosphate + Guanine in the cytosol. Purine-nucleoside phosphorylase (Deoxyguanosine) (EC 2.4.2.4), encoded by WP_068307539.1.
- Phosphate + Thymidine <=> 2-Deoxy-D-ribose 1-phosphate + Thymine in the cytosol. Thymidine phosphorylase (EC 2.4.2.4), encoded by WP_068304729.1 or WP_068307526.1.
- Guanine + H+ + H2O => Ammonium + Xanthine in the cytosol. Guanine deaminase (EC 3.5.4.3), encoded by WP_068308275.1.
- H2O + Nicotinamide adenine dinucleotide + Xanthine => H+ + Nicotinamide adenine dinucleotide - reduced + Urate in the cytosol. Xanthine dehydrogenase (EC 1.17.1.4), encoded by WP_068304719.1 or WP_068304721.1 or WP_068307470.1 or WP_074519300.1 or (WP_068308296.1 and WP_068308299.1).
- 5-Phospho-alpha-D-ribose 1-diphosphate + Xanthine => Diphosphate + Xanthosine 5'-phosphate in the cytosol. Xanthine phosphoribosyltransferase (EC 2.4.2.8), encoded by WP_068307538.1.
- H2O + Xanthosine 5'-phosphate => Phosphate + Xanthosine in the cytosol. 5'-nucleotidase (XMP) (EC 3.1.3.5), encoded by WP_068305608.1.
- Guanine + 5-Phospho-alpha-D-ribose 1-diphosphate => GMP + Diphosphate in the cytosol. Guanine phosphoribosyltransferase (EC 2.4.2.8), encoded by WP_068301693.1 or WP_068307538.1.
- ATP + GMP <=> ADP + GDP in the cytosol. Guanylate kinase (GMP:ATP) (EC 2.7.4.8), encoded by WP_068306467.1.
- GMP + H2O => Guanosine + Phosphate in the cytosol. 5'-nucleotidase (GMP) (EC 3.1.3.5), encoded by WP_068305608.1.
- Guanosine + Phosphate <=> Guanine + Alpha-D-Ribose 1-phosphate in the cytosol. Purine-nucleoside phosphorylase (Guanosine) (EC 2.4.2.15), encoded by WP_068307539.1.
- Phosphate + Uridine <=> Alpha-D-Ribose 1-phosphate + Uracil in the cytosol. Pyrimidine-nucleoside phosphorylase (uracil) (EC 2.4.2.3), no gene assigned.
- 5-Phospho-alpha-D-ribose 1-diphosphate + Uracil => Diphosphate + UMP in the cytosol. Uracil phosphoribosyltransferase (EC 2.4.2.9), encoded by WP_068307835.1.
- H2O + UMP => Phosphate + Uridine in the cytosol. 5'-nucleotidase (UMP) (EC 3.1.3.5), encoded by WP_068301581.1 or WP_068305608.1.
- ATP + UMP <=> ADP + UDP in the cytosol. UMP kinase (EC 2.7.4.4), encoded by WP_068306076.1 or WP_068309024.1.
- Adenine + 5-Phospho-alpha-D-ribose 1-diphosphate => AMP + Diphosphate in the cytosol. Adenine phosphoribosyltransferase (EC 2.4.2.8), encoded by WP_068304225.1.
- Cytosine + H+ + H2O => Ammonium + Uracil in the cytosol. Cytosine deaminase (EC 3.5.4.1), encoded by WP_068303106.1 or WP_068305083.1.
- ATP + CMP <=> ADP + CDP in the cytosol. Cytidylate kinase (CMP) (EC 2.7.4.25), encoded by WP_068309024.1.
- ATP + CDP <=> ADP + CTP in the cytosol. Nucleoside-diphosphate kinase (ATP:CDP) (EC 2.7.4.6), encoded by WP_068306447.1 or WP_068307059.1.
- CTP + H2O => CMP + H+ + Diphosphate in the cytosol. Nucleoside triphosphate pyrophosphorylase (ctp) (EC 3.6.1.8), encoded by WP_068306204.1 or WP_068309330.1.
- CDP + Reduced thioredoxin => DCDP + H2O + Oxidized thioredoxin in the cytosol. Ribonucleoside-diphosphate reductase (CDP) (EC 1.17.4.1), encoded by WP_068301060.1 or WP_068306549.1 or WP_068308855.1 or (WP_068307961.1 and WP_082714723.1).
- ATP + DCMP <=> ADP + DCDP in the cytosol. Cytidylate kinase (dCMP) (EC 2.7.4.25), encoded by WP_068309024.1.
- ATP + DCDP <=> ADP + DCTP in the cytosol. Nucleoside-diphosphate kinase (ATP:dCDP) (EC 2.7.4.6), encoded by WP_068306447.1 or WP_068307059.1.
- DCTP + H+ + H2O => DUTP + Ammonium in the cytosol. DCTP deaminase (EC 3.5.4.13), encoded by WP_068308079.1.
- DUTP + H2O => DUMP + H+ + Diphosphate in the cytosol. DUTP diphosphatase (EC 3.6.1.23), encoded by WP_068309256.1.
- DUMP + H2O => Deoxyuridine + Phosphate in the cytosol. 5'-nucleotidase (dUMP) (EC 3.1.3.89), encoded by WP_068305608.1.
- ATP + Deoxyuridine => ADP + DUMP + H+ in the cytosol. Deoxyuridine kinase (ATP:Deoxyuridine) (EC 2.7.1.21), encoded by WP_068307556.1.
- DUMP + 5,10-Methylenetetrahydrofolate => 7,8-Dihydrofolate + DTMP in the cytosol. Thymidylate synthase (EC 2.1.1.45), encoded by WP_068307203.1 or WP_068309316.1.
- ATP + DTMP <=> ADP + DTDP in the cytosol. DTMP kinase (EC 2.7.4.9), encoded by WP_068306311.1.
- ATP + DTDP <=> ADP + DTTP in the cytosol. Nucleoside-diphosphate kinase (ATP:dTDP) (EC 2.7.4.6), encoded by WP_068306447.1 or WP_068307059.1.
- DTTP + H2O => DTMP + H+ + Diphosphate in the cytosol. Nucleoside triphosphate pyrophosphorylase (dttp) (EC 3.6.1.19), encoded by WP_068306204.1.
- DTMP + H2O => Phosphate + Thymidine in the cytosol. 5'-nucleotidase (dTMP) (EC 3.1.3.89), encoded by WP_068305608.1.
- ATP + Thymidine => ADP + DTMP + H+ in the cytosol. Thymidine kinase (ATP:thymidine) (EC 2.7.1.21), encoded by WP_068307556.1.
- ATP + DUMP <=> ADP + DUDP in the cytosol. Uridylate kinase (dUMP) (EC 2.7.4.9), encoded by WP_068306076.1.
- ATP + DUDP <=> ADP + DUTP in the cytosol. Nucleoside-diphosphate kinase (ATP:dUDP) (EC 2.7.4.6), encoded by WP_068306447.1 or WP_068307059.1.
- DCTP + H2O => DCMP + H+ + Diphosphate in the cytosol. Nucleoside triphosphate pyrophosphorylase (dctp) (EC 3.6.1.65), encoded by WP_068306204.1 or WP_068309330.1.
- DCMP + H2O => Deoxycytidine + Phosphate in the cytosol. 5'-nucleotidase (dCMP) (EC 3.1.3.89), encoded by WP_068305608.1.
- Deoxycytidine + H+ + H2O => Deoxyuridine + Ammonium in the cytosol. Deoxycytidine deaminase (EC 3.5.4.5), encoded by WP_068307528.1.
- 2 GTP => 2 Diphosphate + Cyclic diguanosine monophosphate in the cytosol. Diguanylate cyclase, encoded by WP_068302010.1 or WP_068304089.1 or WP_068304867.1 or WP_068306194.1 or WP_068307011.1 or WP_068307530.1 or WP_068307581.1 or WP_068308496.1 or WP_082714446.1.
- GTP + H+ + H2O => Ammonium + XTP in the cytosol. GTP amine hydrolysis (spontaneous), spontaneous (no gene).
- H2O + XTP => H+ + Diphosphate + Xanthosine 5'-phosphate in the cytosol. Nucleoside triphosphate pyrophosphorylase (xtp) (EC 3.6.1.66), encoded by WP_068308704.1.
- H2O + 5-Phosphoguanylyl(3->5)guanosine => 2 GMP + H+ in the cytosol. Linear diguanylate phosphodiesterase, no gene assigned.
- ATP + GDP <=> ADP + GTP in the cytosol. Nucleoside-diphosphate kinase (ATP:GDP) (EC 2.7.4.6), encoded by WP_068306447.1 or WP_068307059.1.
- ATP + UDP <=> ADP + UTP in the cytosol. Nucleoside-diphosphate kinase (ATP:UDP) (EC 2.7.4.6), encoded by WP_068306447.1 or WP_068307059.1.
- H2O + UTP => H+ + Diphosphate + UMP in the cytosol. Nucleoside triphosphate pyrophosphorylase (utp) (EC 3.6.1.8), encoded by WP_068306204.1.
- ATP + H+ + Nicotinate D-ribonucleotide <=> Deamino-NAD+ + Diphosphate in the cytosol. Nicotinate-nucleotide adenylyltransferase (EC 2.7.7.18), encoded by WP_068304042.1.
- CMP + H2O => Cytidine + Phosphate in the cytosol. 5'-nucleotidase (CMP) (EC 3.1.3.91), encoded by WP_068301581.1 or WP_068305608.1.
- Cytidine + H+ + H2O => Ammonium + Uridine in the cytosol. Cytidine deaminase (EC 3.5.4.5), encoded by WP_068307528.1.
- AMP + H2O => Adenosine + Phosphate in the cytosol. 5'-nucleotidase (AMP) (EC 3.1.3.5), encoded by WP_068305608.1.
- Adenosine + H+ + H2O => Inosine + Ammonium in the cytosol. Adenosine deaminase (EC 3.5.4.4), encoded by WP_082714702.1.
- Adenosine + ATP => ADP + AMP + H+ in the cytosol. Adenosine kinase (EC 2.7.1.74), encoded by WP_068307059.1 or WP_068308984.1.
- GTP + H2O => GMP + H+ + Diphosphate in the cytosol. Nucleoside triphosphate pyrophosphorylase (gtp) (EC 3.6.1.8), encoded by WP_068306204.1 or WP_068309330.1.
- ATP + H2O => AMP + H+ + Diphosphate in the cytosol. Nucleoside triphosphate pyrophosphorylase (atp) (EC 3.6.1.8), encoded by WP_068306204.1.
- ADP + Reduced thioredoxin => DADP + H2O + Oxidized thioredoxin in the cytosol. Ribonucleoside-diphosphate reductase (ADP) (EC 1.17.4.1), encoded by WP_068301060.1 or WP_068306549.1 or WP_068308855.1 or (WP_068307961.1 and WP_082714723.1).
- ATP + DAMP <=> ADP + DADP in the cytosol. Deoxyadenylate kinase (EC 2.7.4.3), encoded by WP_068307059.1 or WP_082714566.1.
- ATP + DADP <=> ADP + DATP in the cytosol. Nucleoside-diphosphate kinase (ATP:dADP) (EC 2.7.4.6), encoded by WP_068306447.1 or WP_068307059.1.
- DATP + H+ + H2O => DITP + Ammonium in the cytosol. DATP amine hydrolysis (spontaneous), spontaneous (no gene).
- DITP + H2O => DIMP + H+ + Diphosphate in the cytosol. Nucleoside triphosphate pyrophosphorylase (ditp) (EC 3.6.1.66), encoded by WP_068308704.1.
- DIMP + H2O => Deoxyinosine + Phosphate in the cytosol. 5'-nucleotidase (dIMP), encoded by WP_068305608.1.
- DATP + H2O => DAMP + H+ + Diphosphate in the cytosol. Nucleoside triphosphate pyrophosphorylase (datp) (EC 3.6.1.19), encoded by WP_068306204.1.
- DAMP + H2O => Deoxyadenosine + Phosphate in the cytosol. 5'-nucleotidase (dAMP) (EC 3.1.3.89), encoded by WP_068305608.1.
- Deoxyadenosine + H+ + H2O => Deoxyinosine + Ammonium in the cytosol. Deoxyadenosine deaminase (EC 3.5.4.4), encoded by WP_082714702.1.
- GDP + Reduced thioredoxin => DGDP + H2O + Oxidized thioredoxin in the cytosol. Ribonucleoside-diphosphate reductase (GDP) (EC 1.17.4.1), encoded by WP_068301060.1 or WP_068306549.1 or WP_068308855.1 or (WP_068307961.1 and WP_082714723.1).
- ATP + DGMP <=> ADP + DGDP in the cytosol. Deoxyguanylate kinase (dGMP:ATP) (EC 2.7.4.8), encoded by WP_068306467.1.
- ATP + DGDP <=> ADP + DGTP in the cytosol. Nucleoside-diphosphate kinase (ATP:dGDP) (EC 2.7.4.6), encoded by WP_068306447.1 or WP_068307059.1.
- DGTP + H2O => DGMP + H+ + Diphosphate in the cytosol. Nucleoside triphosphate pyrophosphorylase (dgtp) (EC 3.6.1.19), encoded by WP_068306204.1 or WP_068309330.1.
- DGMP + H2O => Deoxyguanosine + Phosphate in the cytosol. 5'-nucleotidase (dGMP) (EC 3.1.3.89), encoded by WP_068305608.1.
- DGTP + H2O => Deoxyguanosine + Inorganic triphosphate in the cytosol. Nucleoside triphosphate tripolyhydrolase (EC 3.1.5.1), encoded by WP_068305581.1.
- Reduced thioredoxin + UDP => DUDP + H2O + Oxidized thioredoxin in the cytosol. Ribonucleoside-diphosphate reductase (UDP) (EC 1.17.4.1), encoded by WP_068301060.1 or WP_068306549.1 or WP_068308855.1 or (WP_068307961.1 and WP_082714723.1).